Organism: Bacillus infantis NRRL B-14911. Proteins placed by automatic annotation (unreviewed entries).

Member: glucosamine-1-phosphate N-acetyltransferase (EC 2.3.1.157); UDP-N-acetylglucosamine diphosphorylase (EC 2.7.7.23). Genes: glmU (N288_00330, U5L5Z2)
  alpha-D-glucosamine 1-phosphate + acetyl-CoA = N-acetyl-alpha-D-glucosamine 1-phosphate + CoA + H(+) [RHEA:13725]
  N-acetyl-alpha-D-glucosamine 1-phosphate + UTP + H(+) = UDP-N-acetyl-alpha-D-glucosamine + diphosphate [RHEA:13509]

Pathway: LPS lipid A biosynthesis (bacterial outer membrane biogenesis) in Bacillus infantis NRRL B-14911.
